Pyruvate fermentation to lactate in Lactiplantibacillus fabifermentans DSM 21115

Class: Fermentation. Proteins placed by automatic annotation (unreviewed entries).

Sub-pathway: (S)-lactate from pyruvate
Step 1 of 1: L-lactate dehydrogenase (EC 1.1.1.27). Genes: ldh (DY78_GL003086, A0A0R2NS91)
  (S)-lactate + NAD(+) = pyruvate + NADH + H(+) [RHEA:23444]
